MapMan bin: Protein homeostasis > ubiquitin-proteasome system > ubiquitin-fold protein conjugation > Cullin-based ubiquitylation complexes > CUL4-DDB1 E3 ubiquitin ligase complexes
Species: Quercus lobata
Database: MapMan bin assignment (PLAZA 5.0)
Identifier: 19.2.2.8.3
Parent bin: Protein homeostasis > ubiquitin-proteasome system > ubiquitin-fold protein conjugation > Cullin-based ubiquitylation complexes
Child terms with annotated genes: Protein homeostasis > ubiquitin-proteasome system > ubiquitin-fold protein conjugation > Cullin-based ubiquitylation complexes > CUL4-DDB1 E3 ubiquitin ligase complexes > scaffold component CUL4 (2); Protein homeostasis > ubiquitin-proteasome system > ubiquitin-fold protein conjugation > Cullin-based ubiquitylation complexes > CUL4-DDB1 E3 ubiquitin ligase complexes > core adapter component DDB1 (3); Protein homeostasis > ubiquitin-proteasome system > ubiquitin-fold protein conjugation > Cullin-based ubiquitylation complexes > CUL4-DDB1 E3 ubiquitin ligase complexes > COP10-DET1 module (2); Protein homeostasis > ubiquitin-proteasome system > ubiquitin-fold protein conjugation > Cullin-based ubiquitylation complexes > CUL4-DDB1 E3 ubiquitin ligase complexes > substrate adaptor activities (10)

Protein homeostasis > ubiquitin-proteasome system > ubiquitin-fold protein conjugation > Cullin-based ubiquitylation complexes > CUL4-DDB1 E3 ubiquitin ligase complexes > scaffold component CUL4 (2):
QL11p052236, QL11p052014

Protein homeostasis > ubiquitin-proteasome system > ubiquitin-fold protein conjugation > Cullin-based ubiquitylation complexes > CUL4-DDB1 E3 ubiquitin ligase complexes > core adapter component DDB1 (3):
LOC115968679, QL11p001978, LOC115953308

Protein homeostasis > ubiquitin-proteasome system > ubiquitin-fold protein conjugation > Cullin-based ubiquitylation complexes > CUL4-DDB1 E3 ubiquitin ligase complexes > COP10-DET1 module (2):
QL10p065235, FUS9

Protein homeostasis > ubiquitin-proteasome system > ubiquitin-fold protein conjugation > Cullin-based ubiquitylation complexes > CUL4-DDB1 E3 ubiquitin ligase complexes > substrate adaptor activities (10):
ASG2, LOC115960643, LOC115980110, LOC115988007, LOC115988889, LOC115989804, QL08p021921, QL08p030433, QL11p052516, SPA2
